# Two-component system - Bartonella tribocorum BM1374166
KEGG pathway btx02020
Organism: Bartonella tribocorum BM1374166 (Prokaryotes > Bacteria > Alphaproteobacteria > Bartonella)
Genes are placed on KEGG's reference pathway by orthology. The organism may not use every step.
Class: Environmental Information Processing > Signal transduction

Two-component signal transduction systems enable bacteria to sense, respond, and adapt to changes in their environment or in their intracellular state. Each two-component system consists of a sensor protein-histidine kinase (HK) and a response regulator (RR). In the prototypical two-component pathway, the sensor HK phosphorylates its own conserved His residue in response to a signal(s) in the environment. Subsequently, the phosphoryl group of HK is transferred onto a specific Asp residue on the RR. The activated RR can then effect changes in cellular physiology, often by regulating gene expression. Two-component pathways thus often enable cells to sense and respond to stimuli by inducing changes in transcription.

Interactions and regulation (reference wiring, genes placed by orthology):
* Potassium cation is linked to envZ (relation type not given).
* envZ activates ompR by phosphorylation.
* Nitrogen is linked to ntrY (relation type not given).
* ntrY activates ntrX by phosphorylation.
* batS activates batR by phosphorylation.
* divK activates BM1374166_00701 [pleC].
* divK indirectly inhibits BM1374166_01278 [cckA].
* BM1374166_01278 [cckA] activates BM1374166_01570 [chpT] by phosphorylation.
* BM1374166_01570 [chpT] inhibits BM1374166_01269 [cpdR] by phosphorylation.
* BM1374166_01570 [chpT] activates ctrA by phosphorylation.

Genes:
* BM1374166_00242: periplasmic phosphate binding protein [K02040]
* envZ (BM1374166_00686): sensor histidine kinase EnvZ [K07638; EC 2.7.13.3]
* ompR (BM1374166_00687): transcriptional regulator OmpR [K07659]
* htrA1 (BM1374166_00659): serine protease [K04771; EC 3.4.21.107]
* htrA3 (BM1374166_01488): serine protease [K04771; EC 3.4.21.107]
* BM1374166_01253: cytochrome c oxidase assembly protein [K02259; EC 1.17.99.9]
* dnaA (BM1374166_00112): chromosomal replication initiation protein [K02313]
* batS (BM1374166_00056): two-component sensor histidine kinase BatS [K14980; EC 2.7.13.3]
* batR (BM1374166_00057): transcriptional regulator BatR [K14981]
* glnB (BM1374166_01370): nitrogen regulatory protein P-II [K04751]
* glnA1 (BM1374166_00559): glutamine synthetase [K01915; EC 6.3.1.2]
* glnA2 (BM1374166_01371): glutamine synthetase I [K01915; EC 6.3.1.2]
* ntrY (BM1374166_00811): nitrogen regulation protein NtrY [K13598; EC 2.7.13.3]
* ntrX (BM1374166_00812): nitrogen regulation protein NtrX [K13599]
* BM1374166_00701: two-component sensor histidine kinase [K07716; EC 2.7.13.3]
* divK (BM1374166_01403): two component response regulator [K11443]
* BM1374166_01278: sensor histidine kinase [K13587; EC 2.7.13.3]
* BM1374166_01570: hypothetical protein [K13588]
* ctrA (BM1374166_01569): cell cycle transcriptional regulator CtrA [K13584]
* BM1374166_01269: response regulator [K13589]
* gltL (BM1374166_01452): glutamate-aspartate ABC transporter ATP-binding component GltL [K10004; EC 7.4.2.1]
* gltK (BM1374166_01451): glutamate-aspartate ABC transporter permease component GltK [K10002]
* gltJ (BM1374166_01450): glutamate-aspartate ABC transporter permease component GltJ [K10003]
* gltI (BM1374166_01449): glutamate-aspartate ABC transporter periplasmic component GltI [K10001]
* fbcF (BM1374166_00671): ubiquinol-cytochrome c reductase, iron-sulfur subunit [K00411; EC 7.1.1.8]
* fbcB (BM1374166_00672): ubiquinol-cytochrome c reductase cytochrome b subunit [K00412]
* BM1374166_00673: ubiquinol-cytochrome c reductase, cytochrome c1 [K00413]
* BM1374166_00238: cytochrome c [K08738]
* tolC (BM1374166_01456): type I secretion outer membrane protein TolC [K12340]
